# Base excision repair - Paracoccus tegillarcae
KEGG pathway paro03410
Organism: Paracoccus tegillarcae (Prokaryotes > Bacteria > Alphaproteobacteria > Paracoccus)
Projected from a reference pathway through KEGG orthologs, so not all of it need apply to this organism.
Class: Genetic Information Processing > Replication and repair

Genes
  nth (CUV01_15340): endonuclease III [K10773; EC 3.2.2.-, 4.2.99.18]
  CUV01_13570: uracil-DNA glycosylase [K03648; EC 3.2.2.27]
  mutY (CUV01_09730): A/G-specific adenine glycosylase [K03575; EC 3.2.2.31]
  CUV01_08380: DNA-formamidopyrimidine glycosylase [K10563; EC 3.2.2.23, 4.2.99.18]
  CUV01_14880: 3-methyladenine DNA glycosylase [K01247; EC 3.2.2.21]
  CUV01_09410: DNA-3-methyladenine glycosylase I [K01246; EC 3.2.2.20]
  CUV01_04165: uracil-DNA glycosylase [K21929; EC 3.2.2.27]
  CUV01_04785: uracil-DNA glycosylase [K21929; EC 3.2.2.27]
  CUV01_08205: exodeoxyribonuclease III [K01142; EC 3.1.11.2]
  xth (CUV01_12220): exodeoxyribonuclease III [K01142; EC 3.1.11.2]
  CUV01_15185: DNA polymerase I [K02335; EC 2.7.7.7]
  recJ (CUV01_13920): single-stranded-DNA-specific exonuclease RecJ [K07462; EC 3.1.-.-]
  CUV01_16240: DNA ligase (NAD(+)) LigA [K01972; EC 6.5.1.2]
